Glycine biosynthesis in Helicobacter mustelae 12198

Class: Amino-acid biosynthesis. Proteins placed by automatic annotation (unreviewed entries).

Sub-pathway: glycine from L-serine
Step 1 of 1: glycine hydroxymethyltransferase (EC 2.1.2.1). Genes: glyA (HMU11200, D3UIQ0)
  (6R)-5,10-methylene-5,6,7,8-tetrahydrofolate + glycine + H2O = (6S)-5,6,7,8-tetrahydrofolate + L-serine [RHEA:15481]
